L-histidine biosynthesis in Halonotius pteroides

Class: Amino-acid biosynthesis. Proteins placed by automatic annotation (unreviewed entries).

Sub-pathway: L-histidine from 5-phospho-alpha-D-ribose 1-diphosphate
Step 1 of 9: ATP phosphoribosyltransferase (EC 2.4.2.17). Genes: hisG (DP106_12590, A0A3A6Q4U7)
  1-(5-phospho-beta-D-ribosyl)-ATP + diphosphate = 5-phospho-alpha-D-ribose 1-diphosphate + ATP [RHEA:18473]
Step 2 of 9: phosphoribosyl-ATP diphosphatase (EC 3.6.1.31). Genes: hisE (DP106_09965, A0A3A6QMR8)
  1-(5-phospho-beta-D-ribosyl)-ATP + H2O = 1-(5-phospho-beta-D-ribosyl)-5'-AMP + diphosphate + H(+) [RHEA:22828]
Step 3 of 9: phosphoribosyl-AMP cyclohydrolase (EC 3.5.4.19). Genes: hisI (DP106_10485, A0A3A6Q447)
  1-(5-phospho-beta-D-ribosyl)-5'-AMP + H2O = 1-(5-phospho-beta-D-ribosyl)-5-[(5-phospho-beta-D-ribosylamino)methylideneamino]imidazole-4-carboxamide [RHEA:20049]
Step 4 of 9: 1-(5-phosphoribosyl)-5-[(5-phosphoribosylamino)methylideneamino]imidazole-4-carboxamide isomerase (EC 5.3.1.16). Genes: hisA (DP106_01675, A0A3A6QH82)
  1-(5-phospho-beta-D-ribosyl)-5-[(5-phospho-beta-D-ribosylamino)methylideneamino]imidazole-4-carboxamide = 5-[(5-phospho-1-deoxy-D-ribulos-1-ylimino)methylamino]-1-(5-phospho-beta-D-ribosyl)imidazole-4-carboxamide [RHEA:15469]
Step 5 of 9: imidazole glycerol-phosphate synthase (EC 4.3.2.10). Genes: hisF (DP106_08615, A0A3A6Q6X8)
  5-[(5-phospho-1-deoxy-D-ribulos-1-ylimino)methylamino]-1-(5-phospho-beta-D-ribosyl)imidazole-4-carboxamide + L-glutamine = D-erythro-1-(imidazol-4-yl)glycerol 3-phosphate + 5-amino-1-(5-phospho-beta-D-ribosyl)imidazole-4-carboxamide + L-glutamate + H(+) [RHEA:24793]
Step 5 of 9: imidazole glycerol-phosphate synthase (EC 4.3.2.10); glutaminase (EC 3.5.1.2). Genes: hisH (DP106_11060, A0A3A6Q9L5)
  5-[(5-phospho-1-deoxy-D-ribulos-1-ylimino)methylamino]-1-(5-phospho-beta-D-ribosyl)imidazole-4-carboxamide + L-glutamine = D-erythro-1-(imidazol-4-yl)glycerol 3-phosphate + 5-amino-1-(5-phospho-beta-D-ribosyl)imidazole-4-carboxamide + L-glutamate + H(+) [RHEA:24793]
  L-glutamine + H2O = L-glutamate + NH4(+) [RHEA:15889]
Step 6 of 9: imidazoleglycerol-phosphate dehydratase (EC 4.2.1.19). Genes: hisB (DP106_01680, A0A3A6Q2V1)
  D-erythro-1-(imidazol-4-yl)glycerol 3-phosphate = 3-(imidazol-4-yl)-2-oxopropyl phosphate + H2O [RHEA:11040]
Step 7 of 9: histidinol-phosphate transaminase (EC 2.6.1.9). Genes: hisC (DP106_04495, A0A3A6QFZ9)
  L-histidinol phosphate + 2-oxoglutarate = 3-(imidazol-4-yl)-2-oxopropyl phosphate + L-glutamate [RHEA:23744]
Step 8 of 9: histidinol-phosphatase (EC 3.1.3.15). Genes: DP106_01390 (A0A3A6Q3W5)
  L-histidinol phosphate + H2O = L-histidinol + phosphate [RHEA:14465]
Step 9 of 9: histidinol dehydrogenase (EC 1.1.1.23). Genes: hisD (DP106_06190, A0A3A6QAN6)
  L-histidinol + 2 NAD(+) + H2O = L-histidine + 2 NADH + 3 H(+) [RHEA:20641]
